# External stimuli response > salinity > SOS (Salt Overly Sensitive) signalling pathway > SOS3-SOS2 signalling > calcium-dependent regulatory protein (SCaBP8/CBL10)

Organism: Glycine max
Source: MapMan bin assignment (PLAZA 5.0)

Genes assigned to this bin (3):
- LOC100306023 (uncharacterized LOC100306023)
- LOC100801943 (calcineurin B-like protein 10)
- LOC100810494 (calcineurin B-like protein 10)

Identifier: 26.6.1.1.3
Parent bin: External stimuli response > salinity > SOS (Salt Overly Sensitive) signalling pathway > SOS3-SOS2 signalling
